AGORA2 Lactobacillus suebicus DSM 5007 KCTC 3549: Folate metabolism
Organism: Lactobacillus suebicus DSM 5007 KCTC 3549
19 reactions and 12 genes.
Reactions are grouped by the subsystem they have in other AGORA2 strains.

reaction | equation | compartment | EC | gene rule | PMID
4-amino-4-deoxychorismate synthase | chorismate + L-glutamine -> 4-amino-4-deoxychorismate + L-glutamate | cytoplasm | 2.6.1.85 | GSK_RS02165 | -
dihydrofolate synthase | ATP + Dihydropteroate + L-glutamate -> ADP + 7,8-Dihydrofolate + H+ + phosphate | cytoplasm | 6.3.2.12 | (GSK_RS09895 or GSK_RS11575) and (GSK_RS09895 or GSK_RS11575) | -
dihydrofolate reductase | 7,8-Dihydrofolate + NADP+ <-> Folate + NADPH | cytoplasm | 1.5.1.3 | GSK_RS06685 | -
Dihydrofolate Reductase | 7,8-Dihydrofolate + H+ + NADPH <-> NADP+ + 5,6,7,8-Tetrahydrofolate | cytoplasm | 1.5.1.3 | GSK_RS06685 | -
TetrahydrofolateL-glutamate gamma-ligase (ADP-forming) | ATP + L-glutamate + 5,6,7,8-Tetrahydrofolate -> ADP + H+ + phosphate + Tetrahydrofolyl-[Glu](2) | cytoplasm | 6.3.2.17 | (GSK_RS09895 or GSK_RS11575) and (GSK_RS11575 or GSK_RS09895) | -
Formate-Tetrahydrofolate Ligase | ATP + Formate + 5,6,7,8-Tetrahydrofolate -> 10-Formyltetrahydrofolate + ADP + phosphate | cytoplasm | 6.3.2.17 | GSK_RS01475 | -
Folylpolyglutamate Synthetase (10Fthf) | 10-Formyltetrahydrofolate + ATP + 4 L-glutamate -> 10-formyltetrahydrofolate-[Glu](5) + ADP + 3 H2O + H+ + phosphate | cytoplasm | 6.3.2.17 | (GSK_RS09895 or GSK_RS11575) and (GSK_RS09895 or GSK_RS11575) | -
Methenyltetrahydrofolate Cyclohydrolase | H2O + 5,10-Methenyltetrahydrofolate <-> 10-Formyltetrahydrofolate + H+ | cytoplasm | 3.5.4.9 | GSK_RS01475 or (GSK_RS06080 and GSK_RS06080) | -
dihydroneopterin aldolase | Dihydroneopterin -> 2-Amino-4-hydroxy-6-hydroxymethyl-7,8-dihydropteridine + glycolaldehyde | cytoplasm | 4.1.2.25 | GSK_RS11560 | -
dihydropteroate synthase | 2-Amino-4-hydroxy-6-hydroxymethyl-7,8-dihydropteridine + 4-Aminobenzoate -> Dihydropteroate + H2O | cytoplasm | 2.5.1.15 | GSK_RS11585 | -
2-amino-4-hydroxy-6-hydroxymethyldihydropteridine diphosphokinase | 2-Amino-4-hydroxy-6-hydroxymethyl-7,8-dihydropteridine + ATP -> 2-Amino-4-hydroxy-6-hydroxymethyl-7,8-dihydropteridine diphosphate + AMP + H+ | cytoplasm | 2.7.6.3 | GSK_RS11565 | -
dihydropteroate synthase | 2-Amino-4-hydroxy-6-hydroxymethyl-7,8-dihydropteridine diphosphate + 4-Aminobenzoate -> Dihydropteroate + Diphosphate | cytoplasm | 2.5.1.15 | GSK_RS11585 | -
5-Formethyltetrahydrofolate Cyclo-Ligase | 5-formyltetrahydrofolate(2-) + ATP -> ADP + 5,10-Methenyltetrahydrofolate + phosphate | cytoplasm | 6.3.3.2 | GSK_RS05870 | -
Methylenetetrahydrofolate Dehydrogenase (NADP) | 5,10-Methylenetetrahydrofolate + NADP+ <-> 5,10-Methenyltetrahydrofolate + NADPH | cytoplasm | 1.5.1.5 | GSK_RS06080 and GSK_RS06080 | -
methylenetetrahydrofolate reductase NADPH2 | 5-Methyltetrahydrofolate + NADP+ <-> 2 H+ + 5,10-Methylenetetrahydrofolate + NADPH | cytoplasm | 1.5.1.20 | GSK_RS01565 | -
GTP 7, 8-8, 9-Dihydrolase | GTP + H2O -> Formamidopyrimidine nucleoside triphosphate | cytoplasm | 3.5.4.16 | GSK_RS11570 | -
Formamidopyrimidine Nucleoside Triphosphate 7, 8-8, 9-Dihydrolase | Formamidopyrimidine nucleoside triphosphate + H2O -> 2,5-Diaminopyrimidine nucleoside triphosphate + Formate + H+ | cytoplasm | 3.5.4.16 | GSK_RS11570 | -
GTP 7, 8-8, 9-Dihydrolase | 2,5-Diaminopyrimidine nucleoside triphosphate -> 2,5-Diamino-6-(5-triphosphoryl-3,4-trihydroxy-2-oxopentyl)- amino-4-oxopyrimidine | cytoplasm | 3.5.4.16 | GSK_RS11570 | -
2-Amino-4-Hydroxy-6- (Erythro-1, 2, 3-Trihydroxypropyl) Dihydropteridine Triphosphate 7, 8-8, 9-Dihydrolase | 7,8-dihydroneopterin 3-triphosphate(4-) + H2O -> 2,5-Diamino-6-(5-triphosphoryl-3,4-trihydroxy-2-oxopentyl)- amino-4-oxopyrimidine | cytoplasm | 3.5.4.16 | GSK_RS11570 | -

Genes: GSK_RS02165, GSK_RS06685, GSK_RS09895, GSK_RS11575, GSK_RS11560, GSK_RS11585, GSK_RS05870, GSK_RS01475, GSK_RS11565, GSK_RS01565, GSK_RS06080, GSK_RS11570